Glycerophospholipid metabolism - Brucella pinnipedialis B2/94
KEGG pathway bpp00564
Organism: Brucella pinnipedialis B2/94 (Prokaryotes > Bacteria > Alphaproteobacteria > Brucella)
Derived from the reference map by orthology, which does not show that the pathway is active here.
Class: Metabolism > Lipid metabolism

Phosphatidylcholine (PC) biosynthesis, PE => PC (module M00091, complete in this genome)
1) Phosphatidylethanolamine => Phosphatidyl-N-methylethanolamine. S-Adenosyl-L-methionine + Phosphatidylethanolamine <=> S-Adenosyl-L-homocysteine + Phosphatidyl-N-methylethanolamine (R02056, EC 2.1.1.17). Catalysed by phosphatidylethanolamine/phosphatidyl-N-methylethanolamine N-methyltransferase: pmtA (BPI_I2185).
2) Phosphatidyl-N-methylethanolamine => Phosphatidyl-N-dimethylethanolamine. S-Adenosyl-L-methionine + Phosphatidyl-N-methylethanolamine <=> S-Adenosyl-L-homocysteine + Phosphatidyl-N-dimethylethanolamine (R03424, EC 2.1.1.71). Catalysed by phosphatidylethanolamine/phosphatidyl-N-methylethanolamine N-methyltransferase: pmtA.
3) Phosphatidyl-N-dimethylethanolamine => Phosphatidylcholine. S-Adenosyl-L-methionine + Phosphatidyl-N-dimethylethanolamine <=> S-Adenosyl-L-homocysteine + Phosphatidylcholine (R01320, EC 2.1.1.71). Catalysed by phosphatidylethanolamine/phosphatidyl-N-methylethanolamine N-methyltransferase: pmtA.

Phosphatidylethanolamine (PE) biosynthesis, PA => PS => PE (module M00093, complete in this genome)
1) Phosphatidate => CDP-diacylglycerol. CTP + Phosphatidate <=> Diphosphate + CDP-diacylglycerol (R01799, EC 2.7.7.41). Catalysed by phosphatidate cytidylyltransferase: cdsA (BPI_I1203).
2) CDP-diacylglycerol => Phosphatidylserine. CDP-diacylglycerol + L-Serine <=> CMP + Phosphatidylserine (R01800, EC 2.7.8.8). Catalysed by CDP-diacylglycerol---serine O-phosphatidyltransferase: pssA (BPI_I474).
3) Phosphatidylserine => Phosphatidylethanolamine. Phosphatidylserine <=> Phosphatidylethanolamine + CO2 (R02055, EC 4.1.1.65). Catalysed by phosphatidylserine decarboxylase: BPI_I473.

Further reactions
- 1,2-Diacyl-sn-glycerol => Phosphatidate. ATP + 1,2-Diacyl-sn-glycerol <=> ADP + Phosphatidate (R02240, EC 2.7.1.107). Catalysed by diacylglycerol kinase (ATP): dgkA (BPI_I1054).
- sn-Glycerol 3-phosphate <=> Glycerone phosphate. sn-Glycerol 3-phosphate + NAD+ <=> Glycerone phosphate + NADH + H+ (R00842, EC 1.1.1.94). Catalysed by glycerol-3-phosphate dehydrogenase (NAD(P)+): gpsA (BPI_I1948).
- 1-Acyl-sn-glycerol 3-phosphate => Phosphatidate. Phosphatidate + CoA <=> 1-Acyl-sn-glycerol 3-phosphate + Acyl-CoA (R02241, EC 2.3.1.51). Catalysed by 1-acyl-sn-glycerol-3-phosphate acyltransferase: BPI_I2055.
- sn-Glycerol 3-phosphate <=> Glycerone phosphate. sn-Glycerol 3-phosphate + NADP+ <=> Glycerone phosphate + NADPH + H+ (R00844, EC 1.1.1.94). Catalysed by glycerol-3-phosphate dehydrogenase (NAD(P)+): gpsA.
- sn-Glycerol 3-phosphate <=> Glycerone phosphate. sn-Glycerol 3-phosphate + FAD <=> Glycerone phosphate + FADH2 (R00848, EC 1.1.5.3). Catalysed by glycerol-3-phosphate dehydrogenase: glpD (BPI_I202).
- sn-Glycerol 3-phosphate => 1-Acyl-sn-glycerol 3-phosphate. Acyl phosphate + sn-Glycerol 3-phosphate <=> 1-Acyl-sn-glycerol 3-phosphate + Orthophosphate (R12241, EC 2.3.1.275). Catalysed by acyl phosphate:glycerol-3-phosphate acyltransferase: BPI_II655.
- CDP-diacylglycerol => Phosphatidylglycerophosphate. CDP-diacylglycerol + sn-Glycerol 3-phosphate <=> CMP + Phosphatidylglycerophosphate (R01801, EC 2.7.8.5). Catalysed by CDP-diacylglycerol---glycerol-3-phosphate 3-phosphatidyltransferase: pgsA (BPI_I731).
- Phosphatidylglycerol => Cardiolipin. 2 Phosphatidylglycerol <=> Cardiolipin + Glycerol (R07390, EC 2.7.8.-). Catalysed by cardiolipin synthase A/B: cls (BPI_II1117).
- CDP-diacylglycerol => Phosphatidylcholine. CDP-diacylglycerol + Choline <=> CMP + Phosphatidylcholine (R05794, EC 2.7.8.24). Catalysed by phosphatidylcholine synthase: pcs (BPI_II624).

Other genes on the map
- BPI_II48: lysophospholipase L2, putative [K01048; EC 3.1.1.5]

Modules complete in this genome
- Phosphatidylcholine (PC) biosynthesis, PE => PC (M00091)
- Phosphatidylethanolamine (PE) biosynthesis, PA => PS => PE (M00093)
